Alanine and Aspartate Metabolism in Komagataeibacter xylinus E25
Subsystem of EMBL GEMs Komagataeibacter xylinus E25, a genome-scale metabolic model of Komagataeibacter xylinus E25. It holds 10 reactions and 12 genes.
The model file names no subsystems; reactions are grouped by the subsystem or pathway that their identifiers have in BiGG, VMH, KEGG or MetaCyc, so a group may be only a fragment of its pathway.

1. Alanine racemase (ALAR), EC 5.1.1.1
   L-Alanine <=> D-Alanine  (cytosol)
   Genes: WP_025438194.1

2. D-Amino acid dehydrogenase (DAAD), EC 1.4.99.1
   D-Alanine + Flavin adenine dinucleotide oxidized + H2O => Flavin adenine dinucleotide reduced + Ammonium + Pyruvate  (cytosol)
   Genes: WP_025438193.1

3. L-alanine transaminase (ALATA_L), EC 2.6.1.2
   2-Oxoglutarate + L-Alanine <=> L-Glutamate + Pyruvate  (cytosol)
   Genes: WP_025439202.1 or WP_025439351.1

4. Aspartate transaminase (ASPTA), EC 2.6.1.1
   2-Oxoglutarate + L-Aspartate <=> L-Glutamate + Oxaloacetate  (cytosol)
   Genes: WP_019087394.1 or WP_025438539.1 or WP_025439618.1 or WP_095666495.1

5. L-asparaginase (ASNNpp), EC 3.5.1.38
   L-Asparagine + H2O => L-Aspartate + Ammonium  (periplasm)
   Genes: WP_025439136.1

6. L-asparaginase (ASNN), EC 3.5.1.38
   L-Asparagine + H2O => L-Aspartate + Ammonium  (cytosol)
   Genes: WP_025439136.1

7. Asparagine synthase (glutamine-hydrolysing) (ASNS1), EC 6.3.5.4
   L-Aspartate + ATP + L-Glutamine + H2O => AMP + L-Asparagine + L-Glutamate + H+ + Diphosphate  (cytosol)
   Genes: WP_025439371.1

8. Asparagine synthetase (ASNS2), EC 6.3.1.1
   L-Aspartate + ATP + Ammonium => AMP + L-Asparagine + H+ + Diphosphate  (cytosol)
   Genes: WP_025439136.1

9. L-aspartate oxidase (ASPO1), EC 1.4.3.2
   L-Aspartate + H2O + O2 => Hydrogen peroxide + Ammonium + Oxaloacetate  (cytosol)
   Genes: WP_025438172.1

10. L-aspartase (ASPT), EC 4.3.1.1
   L-Aspartate => Fumarate + Ammonium  (cytosol)
   Genes: WP_025438376.1

Genes: WP_025438194.1, WP_025439202.1, WP_025439351.1, WP_025439136.1, WP_025439371.1, WP_025438172.1, WP_025438376.1, WP_019087394.1, WP_025438539.1, WP_025439618.1, WP_095666495.1, WP_025438193.1